Organism: Propionibacterium ruminifibrarum. Proteins placed by automatic annotation (unreviewed entries).

Sub-pathway: glycine from L-serine
Step 1 of 1: glycine hydroxymethyltransferase (EC 2.1.2.1). Genes: glyA (PROPJV5_1082, A0A375HZZ3)
  (6R)-5,10-methylene-5,6,7,8-tetrahydrofolate + glycine + H2O = (6S)-5,6,7,8-tetrahydrofolate + L-serine [RHEA:15481]

Pathway: glycine biosynthesis (amino-acid biosynthesis) in Propionibacterium ruminifibrarum.
